Pentose phosphate pathway in Nocardia ignorata

Class: Carbohydrate degradation. Proteins placed by automatic annotation (unreviewed entries).

Sub-pathway: D-glyceraldehyde 3-phosphate and beta-D-fructose 6-phosphate from D-ribose 5-phosphate and D-xylulose 5-phosphate (non-oxidative stage)
Step 2 of 3: transaldolase (EC 2.2.1.2). Genes: tal (DFR75_101380, A0A4R6PR58)
  D-sedoheptulose 7-phosphate + D-glyceraldehyde 3-phosphate = D-erythrose 4-phosphate + beta-D-fructose 6-phosphate [RHEA:17053]

Sub-pathway: D-ribulose 5-phosphate from D-glucose 6-phosphate (oxidative stage)
Step 1 of 3: glucose-6-phosphate dehydrogenase (NADP(+)) (EC 1.1.1.49); glucose-6-phosphate dehydrogenase [NAD(P)(+)] (EC 1.1.1.363). Genes: zwf (DFR75_101381, A0A4R6PS29)
  D-glucose 6-phosphate + NADP(+) = 6-phospho-D-glucono-1,5-lactone + NADPH + H(+) [RHEA:15841]
Step 2 of 3: 6-phosphogluconolactonase (EC 3.1.1.31). Genes: pgl (DFR75_101383, A0A4R6PRQ4)
  6-phospho-D-glucono-1,5-lactone + H2O = 6-phospho-D-gluconate + H(+) [RHEA:12556]
